4 hydroxyphenylacetate catabolism in Basilea psittacipulmonis DSM 24701
Subsystem of EMBL GEMs Basilea psittacipulmonis DSM 24701, a genome-scale metabolic model of Basilea psittacipulmonis DSM 24701. It holds 7 reactions and 2 genes.
The model file names no subsystems; reactions are grouped by the subsystem or pathway that their identifiers have in BiGG, VMH, KEGG or MetaCyc, so a group may be only a fragment of its pathway.

reaction | equation | compartment | EC | gene rule | PMID
4 hydroxyphenylacetate 3 monooxygenase FADH2 | Flavin adenine dinucleotide reduced + O2 + 4-Hydroxyphenylacetate → Flavin adenine dinucleotide oxidized + H2O + 3-4-Dihydroxyphenylacetate | cytosol | 1.14.14.9 | WP_038500434.1 | -
3 4 dihydroxyphenylacetate 2 3 dioxygenase | O2 + 3-4-Dihydroxyphenylacetate → H+ + 2-Hydroxy-5-carboxymethylmuconate-Semialdehyde | cytosol | 1.13.11.15 | - | -
4 carboxy 2 hydroxymuconate 6 semialdehyde dehydrogenase | H2O + Nicotinamide adenine dinucleotide + 2-Hydroxy-5-carboxymethylmuconate-Semialdehyde → 2 H+ + Nicotinamide adenine dinucleotide - reduced + 5-Carboxymethyl-2-hydroxymuconate | cytosol | 1.2.1.60 | - | -
5 carboxymethyl 2 hydroxymuconate delta isomerase | 5-Carboxymethyl-2-hydroxymuconate → 5-Carboxy-2-oxohept-3-enedioate | cytosol | 5.3.3.10 | - | -
5 carboxy 2 oxohept 3 enedioate decarboxylation | H+ + 5-Carboxy-2-oxohept-3-enedioate → CO2 + 2-Hydroxyhepta-2-4-dienedioate | cytosol | - | WP_038500515.1 | -
2hh24dd hydratase | H2O + 2-Hydroxyhepta-2-4-dienedioate → 4-Hydroxy-2-ketopimelate | cytosol | - | - | -
4h2kpi Lyase | 4-Hydroxy-2-ketopimelate → Pyruvate + Succinic semialdehyde | cytosol | 4.1.2.52 | - | -

Genes: WP_038500434.1, WP_038500515.1